Isopentenyl diphosphate biosynthesis via DXP pathway in Allopontixanthobacter confluentis

Class: Isoprenoid biosynthesis. Proteins placed by automatic annotation (unreviewed entries).

Sub-pathway: isopentenyl diphosphate from 1-deoxy-D-xylulose 5-phosphate
Step 1 of 6: 1-deoxy-D-xylulose-5-phosphate reductoisomerase (EC 1.1.1.267). Genes: dxr (GRI44_03495, A0A6L7GEB2)
  2-C-methyl-D-erythritol 4-phosphate + NADP(+) = 1-deoxy-D-xylulose 5-phosphate + NADPH + H(+) [RHEA:13717]
Step 3 of 6: 4-(cytidine 5'-diphospho)-2-C-methyl-D-erythritol kinase (EC 2.7.1.148). Genes: ispE (GRI44_05845, A0A6L7GHU8)
  4-CDP-2-C-methyl-D-erythritol + ATP = 4-CDP-2-C-methyl-D-erythritol 2-phosphate + ADP + H(+) [RHEA:18437]
Step 4 of 6: 2-C-methyl-D-erythritol 2,4-cyclodiphosphate synthase (EC 4.6.1.12); 2-C-methyl-D-erythritol 4-phosphate cytidylyltransferase (EC 2.7.7.60). Genes: ispDF (GRI44_05070, A0A6L7GGQ1)
  4-CDP-2-C-methyl-D-erythritol 2-phosphate = 2-C-methyl-D-erythritol 2,4-cyclic diphosphate + CMP [RHEA:23864]
  2-C-methyl-D-erythritol 4-phosphate + CTP + H(+) = 4-CDP-2-C-methyl-D-erythritol + diphosphate [RHEA:13429]
Step 5 of 6: (E)-4-hydroxy-3-methylbut-2-enyl-diphosphate synthase (flavodoxin) (EC 1.17.7.3). Genes: ispG (GRI44_12585, A0A6L7GI29)
  (2E)-4-hydroxy-3-methylbut-2-enyl diphosphate + oxidized [flavodoxin] + H2O + 2 H(+) = 2-C-methyl-D-erythritol 2,4-cyclic diphosphate + reduced [flavodoxin] [RHEA:43604]
Step 6 of 6: 4-hydroxy-3-methylbut-2-enyl diphosphate reductase (EC 1.17.7.4). Genes: ispH (GRI44_01525, A0A6L7GE19)
  isopentenyl diphosphate + 2 oxidized [2Fe-2S]-[ferredoxin] + H2O = (2E)-4-hydroxy-3-methylbut-2-enyl diphosphate + 2 reduced [2Fe-2S]-[ferredoxin] + 2 H(+) [RHEA:24488]
  dimethylallyl diphosphate + 2 oxidized [2Fe-2S]-[ferredoxin] + H2O = (2E)-4-hydroxy-3-methylbut-2-enyl diphosphate + 2 reduced [2Fe-2S]-[ferredoxin] + 2 H(+) [RHEA:24825]
